Pathway: Ribosome - Bremerella volcania
KEGG pathway bvo03010
Organism: Bremerella volcania (Prokaryotes > Bacteria > Planctomycetota > Bremerella)
Genes are placed on KEGG's reference pathway by orthology. The organism may not use every step.
Class: Genetic Information Processing > Translation

## Genes
rpsA_1 (Pan97_41760): 30S ribosomal protein S1 [K02945]
rps1 (Pan97_51820): 30S ribosomal protein S1 [K02945]
rpsB (Pan97_43540): 30S ribosomal protein S2 [K02967]
rpsC (Pan97_48140): 30S ribosomal protein S3 [K02982]
rpsD (Pan97_30440): 30S ribosomal protein S4 [K02986]
rpsE (Pan97_48040): 30S ribosomal protein S5 [K02988]
rpsF (Pan97_44540): 30S ribosomal protein S6 [K02990]
rpsG (Pan97_48240): 30S ribosomal protein S7 [K02992]
rpsH (Pan97_48070): 30S ribosomal protein S8 [K02994]
rpsI (Pan97_41330): 30S ribosomal protein S9 [K02996]
rpsJ (Pan97_48210): 30S ribosomal protein S10 [K02946]
rpsK (Pan97_47970): 30S ribosomal protein S11 [K02948]
rpsL (Pan97_48250): 30S ribosomal protein S12 [K02950]
rpsM (Pan97_47980): 30S ribosomal protein S13 [K02952]
rpsO (Pan97_15160): 30S ribosomal protein S15 [K02956]
rpsP (Pan97_43420): 30S ribosomal protein S16 [K02959]
rpsQ (Pan97_48110): 30S ribosomal protein S17 [K02961]
rpsR (Pan97_08560): 30S ribosomal protein S18 [K02963]
rpsS (Pan97_48160): 30S ribosomal protein S19 [K02965]
rpsT (Pan97_18520): 30S ribosomal protein S20 [K02968]
rpsU (Pan97_23230): 30S ribosomal protein S21 [K02970]
rplA (Pan97_48300): 50S ribosomal protein L1 [K02863]
rplB (Pan97_48170): 50S ribosomal protein L2 [K02886]
rplC (Pan97_48200): 50S ribosomal protein L3 [K02906]
rplD (Pan97_48190): 50S ribosomal protein L4 [K02926]
rplE (Pan97_48080): 50S ribosomal protein L5 [K02931]
rplF (Pan97_48060): 50S ribosomal protein L6 [K02933]
rplL (Pan97_48280): 50S ribosomal protein L7/L12 [K02935]
rplI (Pan97_44520): 50S ribosomal protein L9 [K02939]
rplJ (Pan97_48290): 50S ribosomal protein L10 [K02864]
rplK (Pan97_48310): 50S ribosomal protein L11 [K02867]
rplM (Pan97_41340): 50S ribosomal protein L13 [K02871]
rplN (Pan97_48100): 50S ribosomal protein L14 [K02874]
rplO (Pan97_48030): 50S ribosomal protein L15 [K02876]
rplP (Pan97_48130): 50S ribosomal protein L16 [K02878]
rplQ (Pan97_47950): 50S ribosomal protein L17 [K02879]
rplR (Pan97_48050): 50S ribosomal protein L18 [K02881]
rplS (Pan97_43440): 50S ribosomal protein L19 [K02884]
rplT (Pan97_44960): 50S ribosomal protein L20 [K02887]
rplU (Pan97_49260): 50S ribosomal protein L21 [K02888]
rplV (Pan97_48150): 50S ribosomal protein L22 [K02890]
rplW (Pan97_48180): 50S ribosomal protein L23 [K02892]
rplX (Pan97_48090): 50S ribosomal protein L24 [K02895]
rplY (Pan97_44560): 50S ribosomal protein L25 [K02897]
rpmA (Pan97_02160): 50S ribosomal protein L27 [K02899]
rpmB (Pan97_10380): 50S ribosomal protein L28 [K02902]
rpmC (Pan97_48120): 50S ribosomal protein L29 [K02904]
rpmE (Pan97_13990): 50S ribosomal protein L31 [K02909]
rpmF (Pan97_17520): 50S ribosomal protein L32 [K02911]
rpmG2 (Pan97_07650): 50S ribosomal protein L33 2 [K02913]
rpmI (Pan97_44950): 50S ribosomal protein L35 [K02916]
Pan97_41620: 16S ribosomal RNA [K01977]
